Organism: Mus musculus
Source: Rat Genome Database disease ontology annotations
Evidence codes: ISO sequence orthology

Genes annotated directly (24):
- Xbp1 (X-box binding protein 1): ISO PMID:16912310
- Igf1 (insulin-like growth factor 1): ISO PMID:11175319
- Atf4 (activating transcription factor 4): ISO PMID:16912310
- Ntrk2 (neurotrophic tyrosine kinase, receptor, type 2): ISO PMID:11175319
- Aldoc (aldolase C, fructose-bisphosphate): ISO PMID:17182680
- Cx3cr1 (C-X3-C motif chemokine receptor 1): ISO PMID:12053272
- Atf6 (activating transcription factor 6): ISO PMID:16912310
- Mif (macrophage migration inhibitory factor (glycosylation-inhibiting factor)): ISO PMID:11870869
- Bdnf (brain derived neurotrophic factor): ISO PMID:11175319
- Il16 (interleukin 16): ISO PMID:14698845
- Gjb6 (gap junction protein, beta 6): ISO PMID:18538309
- Cx3cl1 (C-X3-C motif chemokine ligand 1): ISO PMID:12053272
- Ntf3 (neurotrophin 3): ISO PMID:11175319
- Eif2a (eukaryotic translation initiation factor 2A): ISO PMID:16912310
- Mt3 (metallothionein 3): ISO PMID:16612977
- Ntrk3 (neurotrophic tyrosine kinase, receptor, type 3): ISO PMID:11175319
- Ngf (nerve growth factor): ISO PMID:11175319
- Cd44 (CD44 antigen): ISO PMID:16612977
- Slc6a4 (solute carrier family 6 (neurotransmitter transporter, serotonin), member 4): ISO PMID:12106671
- Gja1 (gap junction protein, alpha 1): ISO PMID:18538309
- S100b (S100 protein, beta polypeptide, neural): ISO PMID:17376896
- Ddit3 (DNA-damage inducible transcript 3): ISO PMID:16912310
- Parg (poly (ADP-ribose) glycohydrolase): ISO PMID:18057239
- Parp1 (poly (ADP-ribose) polymerase family, member 1): ISO PMID:18057239

Disease: borna disease
A viral infectious disease that results in infection, which affects dopaminergic neurotransmission located in central nervous system, has material basis in Borna disease virus (Orthobornavirus bornaense), which is transmitted by contact with infected oronasal secretions. The infection has symptom mood disturbances, has symptom behaviour disturbances, has symptom cognitive disturbances, has symptom neurologic disturbances, and has symptom movement impairment.
Identifier: DOID:5154
Synonyms: enzootic encephalomyelitis
Parent terms: is a Central Nervous System Infections; is a Animal Diseases; is a Mononegavirales Infections
